# Porphyrin metabolism - Kothea flammea SH139
KEGG pathway kfm00860
Organism: Kothea flammea SH139
Derived from the reference map by orthology, which does not show that the pathway is active here.
Only part of this genome's gene assignments is listed here.
Class: Metabolism > Metabolism of cofactors and vitamins

[Reactions]
  L-Glutamyl-tRNA(Glu) => (S)-4-Amino-5-oxopentanoate. L-Glutamyl-tRNA(Glu) + NADPH + H+ <=> (S)-4-Amino-5-oxopentanoate + tRNA(Glu) + NADP+ (R04109, EC 1.2.1.70). Catalysed by glutamyl-tRNA reductase: hemA (SH139x_000031).
